One subsystem of iWV1314 (panAsp-GEM), a genome-scale metabolic model of Aspergillus oryzae: 35 reactions and 30 genes.

reaction | equation | compartment | EC | gene rule | PMID
Succinate-semialdehyde dehydrogenase | H2O + NAD(+) + succinate semialdehyde => NADH + succinate | cytosol | 1.2.1.16 | AO090009000135 | -
Succinate-semialdehyde dehydrogenase | H2O + NAD(+) + succinate semialdehyde => NADH + succinate | cytosol | 1.2.1.16 | AO090023000754 | -
Succinate-semialdehyde dehydrogenase | H2O + NAD(+) + succinate semialdehyde => NADH + succinate | cytosol | 1.2.1.16 | AO090005001383 | -
Succinate-semialdehyde dehydrogenase | H2O + NAD(+) + succinate semialdehyde => NADH + succinate | cytosol | 1.2.1.16 | AO090020000216 | -
Glutaminyl-tRNA synthetase | ATP + L-glutamine + transfer RNA => AMP + L-glutaminyl-tRNA(Gln) + diphosphate | mitochondrion | 6.1.1.18 | AO090003000698 | -
Glutamate decarboxylase | L-glutamate => CO2 + gamma-aminobutyrate | cytosol | 4.1.1.15 | AO090103000342 | -
Glutamate decarboxylase | L-glutamate => CO2 + gamma-aminobutyrate | cytosol | 4.1.1.15 | AO090005000539 | -
Glutamate decarboxylase | L-glutamate => CO2 + gamma-aminobutyrate | cytosol | 4.1.1.15 | AO090003000666 | -
Glutamate decarboxylase | L-glutamate => CO2 + gamma-aminobutyrate | cytosol | 4.1.1.15 | AO090005000704 | -
Succinate-semialdehyde dehydrogenase | succinate semialdehyde + NADP(+) => NADPH + succinate | cytosol | 1.2.1.16 | AO090009000135 | -
Succinate-semialdehyde dehydrogenase | succinate semialdehyde + NADP(+) => NADPH + succinate | cytosol | 1.2.1.16 | AO090023000754 | -
Succinate-semialdehyde dehydrogenase | succinate semialdehyde + NADP(+) => NADPH + succinate | cytosol | 1.2.1.16 | AO090005001383 | -
Succinate-semialdehyde dehydrogenase | succinate semialdehyde + NADP(+) => NADPH + succinate | cytosol | 1.2.1.16 | AO090020000216 | -
NADPH-dependent glutamate synthase | 2-oxoglutarate + L-glutamine + NADPH => 2 L-glutamate + NADP(+) | cytosol | 1.4.1.13 | AO090012000988 | -
NAD-dependent glutamate dehydrogenase | L-glutamate + NAD(+) <=> 2-oxoglutarate + NADH + NH3 | cytosol | 1.4.1.2 | AO090001000717 | -
Glutamate dehydrogenase | L-glutamate + H2O + NADP(+) <=> 2-oxoglutarate + NADPH + NH3 | cytosol | 1.4.1.4 | AO090023000923 | -
Glutamate dehydrogenase | L-glutamate + H2O + NADP(+) <=> 2-oxoglutarate + NADPH + NH3 | cytosol | 1.4.1.4 | AO090023000579 | -
Glutamine synthetase | ATP + L-glutamate + NH3 => ADP + L-glutamine + phosphate | cytosol | 6.3.1.2 | AO090009000269 | -
Glutaminase | L-glutamine => L-glutamate + NH3 | cytosol | 3.5.1.2 | AO090020000289 | -
Glutamine synthetase | ATP + L-glutamate + NH3 => ADP + L-glutamine + phosphate | cytosol | 6.3.1.2 | AO090009000558 | -
Glutaminase | L-glutamine => L-glutamate + NH3 | cytosol | 3.5.1.2 | AO090003000638 | -
Glutamine synthetase | ATP + L-glutamate + NH3 => ADP + L-glutamine + phosphate | cytosol | 6.3.1.2 | AO090026000090 | -
Glutaminase | L-glutamine => L-glutamate + NH3 | cytosol | 3.5.1.2 | AO090001000625 | -
Glutamine synthetase | ATP + L-glutamate + NH3 => ADP + L-glutamine + phosphate | cytosol | 6.3.1.2 | AO090011000308 | -
Glutaminase | L-glutamine => L-glutamate + NH3 | cytosol | 3.5.1.2 | AO090001000626 | -
Glutamyl-tRNA synthetase | ATP + L-glutamate + transfer RNA => AMP + L-glutamyl-tRNA(Glu) + diphosphate | cytosol | 6.1.1.17 | AO090102000566 | -
Glucosamine-fructose-6-phosphate aminotransferase | beta-D-fructofuranose 6-phosphate + L-glutamine => D-glucosamine 6-phosphate + L-glutamate | cytosol | 2.6.1.16 | AO090003000003 | -
Glucosamine-phosphate N-acetyltransferase | acetyl-CoA + D-glucosamine 6-phosphate <=> CoA + N-acetyl-D-glucosamine 6-phosphate | cytosol | 2.3.1.4 | AO090120000132 | -
Glucosamine-phosphate N-acetyltransferase | acetyl-CoA + D-glucosamine 6-phosphate <=> CoA + N-acetyl-D-glucosamine 6-phosphate | cytosol | 2.3.1.4 | AO090023000785 | -
N-acetylglucosamine-phosphate mutase | N-acetyl-D-glucosamine 6-phosphate <=> N-acetyl-D-glucosamine 1-phosphate | cytosol | 5.4.2.3 | AO090001000429 | -
Glucosamine-fructose-6-phosphate aminotransferase | beta-D-fructofuranose 6-phosphate + L-glutamine => D-glucosamine 6-phosphate + L-glutamate | cytosol | 2.6.1.16 | AO090003001475 | -
Glutaminyl-tRNA synthetase | ATP + L-glutamine + transfer RNA => AMP + L-glutaminyl-tRNA(Gln) + diphosphate | cytosol | 6.1.1.18 | AO090701000597 | -
NAD-dependent glutamate dehydrogenase | L-glutamate + NAD(+) <=> 2-oxoglutarate + NADH + NH3 | mitochondrion | 1.4.1.2 | AO090001000717 | -
4-aminobutyrate aminotransferase | 2-oxoglutarate + gamma-aminobutyrate => L-glutamate + succinate semialdehyde | mitochondrion | 2.6.1.19 | AO090701000206 | -
Glutamyl-tRNA synthetase | ATP + L-glutamate + transfer RNA => AMP + L-glutamyl-tRNA(Glu) + diphosphate | mitochondrion | 6.1.1.17 | AO090102000234 | -

Subsystem: Glutamate and glutamine metabolism